Regulon: Aradu.545W2 targets
Species: Arachis duranensis
Database: PlantRegMap
Method: promoter scan with the factor's binding motif, no further support

Genes with the motif in their promoter (624):
Aradu.CPP65 Aradu.X29RU Aradu.MSS40 Aradu.R5W1T Aradu.I50V0 Aradu.W6JZF Aradu.K7BF0 Aradu.40CL7 Aradu.IDC5G Aradu.W5HLP Aradu.DR9RU Aradu.EE5NB Aradu.AR5BD Aradu.K8WMI Aradu.T01MJ Aradu.C18TC Aradu.2GN4D Aradu.Q77LJ Aradu.T1NFP Aradu.AT31Y Aradu.JC7GM Aradu.7FL3Z Aradu.K6QVA Aradu.38Y8J Aradu.RE718
Aradu.S5XS2 Aradu.96ZXM Aradu.HT3HX Aradu.193G5 Aradu.0GW00 Aradu.XZG8N Aradu.00U80 Aradu.H2UAK Aradu.2AL0N Aradu.P6639 Aradu.9M0HJ Aradu.65TV0 Aradu.FH10G Aradu.KW0UC Aradu.T02SH Aradu.X7J20 Aradu.XN3IU Aradu.898PR Aradu.1WR0I Aradu.FDG48 Aradu.PJ4TM Aradu.X6IEX Aradu.Q1MMT Aradu.9H7UC Aradu.01PEQ
Aradu.LVX09 Aradu.3U2DJ Aradu.P9Z3S Aradu.NX0D1 Aradu.6F6U5 Aradu.IP5YT Aradu.MVW70 Aradu.UK9Q3 Aradu.6S64P Aradu.N7TW9 Aradu.D6RZI Aradu.6A1L2 Aradu.EXV44 Aradu.S9CWT Aradu.64LXI Aradu.JPJ0M Aradu.WCT8F Aradu.BZ66H Aradu.K3P5U Aradu.TKK59 Aradu.L5CE7 Aradu.2B2N2 Aradu.UGX6Y Aradu.81HXK Aradu.U4BEA
Aradu.F99CN Aradu.UH1VC Aradu.8P8II Aradu.KPI4B Aradu.W98YX Aradu.R5FTM Aradu.DGK47 Aradu.1UQ51 Aradu.D1TJL Aradu.T55NY Aradu.63Q7N Aradu.22BDB Aradu.X6V7K Aradu.8LV0D Aradu.TF8YA Aradu.PC69M Aradu.V45IY Aradu.MF6JY Aradu.XQX0I Aradu.Z2ZEN Aradu.X0FA9 Aradu.F1Q6K Aradu.00CUX Aradu.XN8ZT Aradu.8MJ1W
Aradu.SX4F9 Aradu.H38IC Aradu.M0QV5 Aradu.M3VDL Aradu.DG1ZL Aradu.15B5T Aradu.ZZC0X Aradu.GG5KP Aradu.F6XCQ Aradu.AF322 Aradu.8VI8X Aradu.YQS82 Aradu.QKF1E Aradu.68MP1 Aradu.A9DAK Aradu.2U645 Aradu.8DF16 Aradu.6BC5A Aradu.XK6YJ Aradu.CLV4G Aradu.VZ4PC Aradu.Z0E8D Aradu.P9CSF Aradu.B26Z6 Aradu.77PUT
Aradu.555BT Aradu.K9AUA Aradu.FEI4B Aradu.JC17G Aradu.I50JZ Aradu.6DS4G Aradu.269RP Aradu.AZ3DS Aradu.X96SI Aradu.59P1V Aradu.VYW9Q Aradu.175L3 Aradu.S6195 Aradu.337PG Aradu.3V0K1 Aradu.H9YMJ Aradu.ZY590 Aradu.KE8EG Aradu.IC2R8 Aradu.JM7T7 Aradu.PQP29 Aradu.LLA7U Aradu.Q54JY Aradu.5X3QA Aradu.37I5C
Aradu.5Y4IB Aradu.M3QT7 Aradu.111NR Aradu.1UD93 Aradu.H81SM Aradu.E36SP Aradu.6G6CR Aradu.I44PB Aradu.66CGA Aradu.61A42 Aradu.T0YTZ Aradu.T66QJ Aradu.JF1HA Aradu.Z2P27 Aradu.LG52R Aradu.26AKA Aradu.83ZPC Aradu.1I82D Aradu.TM1EU Aradu.GUI8I Aradu.Z6652 Aradu.IG7P4 Aradu.KZ4HC Aradu.32QV2 Aradu.4116R
Aradu.USK36 Aradu.891AV Aradu.BL41Z Aradu.75VJN Aradu.A6HMY Aradu.FLE2L Aradu.R888C Aradu.20W1Q Aradu.2NE99 Aradu.2ML3S Aradu.G89AM Aradu.PAB4X Aradu.8M02Z Aradu.JPY6D Aradu.ZTA1W Aradu.SP6H0 Aradu.821KE Aradu.TK2XC Aradu.AZ7IP Aradu.SXB1C Aradu.VET9Z Aradu.VZ7GL Aradu.YA71G Aradu.9P656 Aradu.R1SGR
Aradu.M73HN Aradu.MZ8KS Aradu.ZGR3J Aradu.JY7EA Aradu.HS65R Aradu.KE2TT Aradu.VAJ8U Aradu.VHJ4V Aradu.CU1N5 Aradu.G0BMM Aradu.R8T0J Aradu.TJ219 Aradu.IY8Y1 Aradu.2Y6QR Aradu.4CM13 Aradu.03VJN Aradu.1C3RX Aradu.37P6F Aradu.9WH3K Aradu.ZAF9Y Aradu.C7ARZ Aradu.MIN9E Aradu.9T701 Aradu.LK8XC Aradu.D800J
Aradu.G64EH Aradu.DS41E Aradu.A5LEQ Aradu.E6ETJ Aradu.DGR2N Aradu.DC71T Aradu.X80S5 Aradu.UJ3AM Aradu.1L75J Aradu.AEX62 Aradu.DB2L3 Aradu.32491 Aradu.94SUA Aradu.74YKI Aradu.59W5J Aradu.K2XX4 Aradu.P1Y6Q Aradu.SS43X Aradu.M1AX1 Aradu.212BQ Aradu.26CN0 Aradu.WV5HP Aradu.SUG7E Aradu.1AR8U Aradu.7E2JG
Aradu.C989A Aradu.4CL43 Aradu.JCG7S Aradu.ZUE99 Aradu.B0E28 Aradu.NU7EZ Aradu.E3GM7 Aradu.RLC0G Aradu.I7A9X Aradu.P7Y6N Aradu.H5EIL Aradu.79WL3 Aradu.T8M8U Aradu.TQC13 Aradu.IP6R3 Aradu.5Y9LT Aradu.PKD6Q Aradu.X9ETM Aradu.C92UM Aradu.5Y217 Aradu.8Z41T Aradu.JG0ME Aradu.U7FRB Aradu.9KN5U Aradu.E1NAP
Aradu.Q8BYL Aradu.4G0ZP Aradu.8361A Aradu.GJG4Z Aradu.WNG1Q Aradu.7HS4G Aradu.5J2V8 Aradu.6N8AN Aradu.6EF8P Aradu.D6N4B Aradu.485Q2 Aradu.P0P5A Aradu.FVA73 Aradu.XC2X4 Aradu.4T5J3 Aradu.EJ0WW Aradu.3XX5T Aradu.CM8HC Aradu.Z8VJZ Aradu.Z4QII Aradu.VT0DP Aradu.ZPB6A Aradu.Q80P2 Aradu.ZI60A Aradu.R9ZWQ
Aradu.I1HHU Aradu.VN2IE Aradu.U7A5U Aradu.E9LFS Aradu.GU3PQ Aradu.LMZ0Z Aradu.F9IL2 Aradu.ND96S Aradu.V6F99 Aradu.I82PR Aradu.KG94L Aradu.E7055 Aradu.TX1JS Aradu.MQX8U Aradu.4J3R3 Aradu.4D4JI Aradu.756NV Aradu.87AY8 Aradu.X3DNJ Aradu.6XT4Y Aradu.5296S Aradu.9C9ZX Aradu.WTG7W Aradu.031YC Aradu.52M2A
Aradu.347IZ Aradu.791XB Aradu.82CQ6 Aradu.6V1RT Aradu.QA3D9 Aradu.9I8ZE Aradu.B1S12 Aradu.TKG0E Aradu.GRQ6M Aradu.1L0CE Aradu.U4WAJ Aradu.X7855 Aradu.ZH83U Aradu.AHY43 Aradu.P9YG3 Aradu.6M7C0 Aradu.CAG14 Aradu.9BM9J Aradu.FG9XS Aradu.7VE4J Aradu.391ER Aradu.HD7PF Aradu.AA5PY Aradu.EQ5F3 Aradu.M20NR
Aradu.W08R7 Aradu.A7BCC Aradu.L5P09 Aradu.KRL7Z Aradu.E75PF Aradu.IHD87 Aradu.R77EI Aradu.PVE8C Aradu.3T41N Aradu.GD3QU Aradu.RD1G7 Aradu.22RTM Aradu.S0I0V Aradu.G94RL Aradu.X2VIV Aradu.ZK18U Aradu.500JY Aradu.C1IWL Aradu.L3W1L Aradu.YXW0Z Aradu.GV2F9 Aradu.GI8AE Aradu.39FGL Aradu.7MX7E Aradu.RYS1S
Aradu.5MT3R Aradu.D6ELN Aradu.PUN0Z Aradu.H6JMG Aradu.L8W67 Aradu.ZG4Y8 Aradu.12LHJ Aradu.42J3J Aradu.3KF1I Aradu.724L3 Aradu.2J33I Aradu.26U2T Aradu.D77GP Aradu.Z4G6X Aradu.3F83L Aradu.AM7A8 Aradu.KQJ6M Aradu.919KD Aradu.5MM8H Aradu.W7BVY Aradu.SB62Q Aradu.MM1TL Aradu.V2V9V Aradu.356IA Aradu.K9162
Aradu.K65B5 Aradu.GS1TU Aradu.E4EAA Aradu.KM9ZA Aradu.VXJ11 Aradu.MN6GR Aradu.GD6AN Aradu.A5ZCM Aradu.V0C1K Aradu.H94BA Aradu.8KR6C Aradu.4K1ED Aradu.R1TK1 Aradu.YDH5Z Aradu.AQ51U Aradu.9Z02R Aradu.WW4W8 Aradu.2Z0LN Aradu.67AV0 Aradu.GQ7JZ Aradu.LJ1CG Aradu.C1IW1 Aradu.QMJ1T Aradu.74KVX Aradu.8Z4L7
Aradu.MF7QX Aradu.BY9ZJ Aradu.WG73C Aradu.N8RFP Aradu.WNV5J Aradu.RLD9T Aradu.PY9TY Aradu.J6ZTL Aradu.I78GV Aradu.MF9WN Aradu.UX737 Aradu.12FC3 Aradu.YY1QV Aradu.KB0ZD Aradu.S39IQ Aradu.88CF0 Aradu.Y3H4F Aradu.ATC0M Aradu.M3YSI Aradu.R6UC6 Aradu.217QF Aradu.K85GV Aradu.GS201 Aradu.WDP0M Aradu.D785Q
Aradu.8S3ZK Aradu.2XX8Y Aradu.N27YB Aradu.2S48G Aradu.M2QCM Aradu.TA18F Aradu.SR42N Aradu.EI69K Aradu.LVQ6D Aradu.Z6UH4 Aradu.9H4V1 Aradu.78XN5 Aradu.8MK7Y Aradu.VK63J Aradu.V2H7H Aradu.HVM1U Aradu.81LQN Aradu.5N0BY Aradu.C4TSN Aradu.K5XXN Aradu.B9AVC Aradu.EQ4ZH Aradu.Q8LAU Aradu.PH3JT Aradu.HQ3P2
Aradu.42P16 Aradu.SJ8I0 Aradu.RIY2G Aradu.40QFE Aradu.39J25 Aradu.35EYG Aradu.ZTW7Y Aradu.82WG8 Aradu.UEE29 Aradu.W7HND Aradu.7G8QU Aradu.6S1TP Aradu.U74FD Aradu.TGY3R Aradu.8L3X2 Aradu.PZ5G0 Aradu.BR38W Aradu.GV74G Aradu.XS87U Aradu.RXA66 Aradu.28ZLL Aradu.19LPZ Aradu.V8TYV Aradu.YAZ0R Aradu.42KMM
Aradu.A5IW3 Aradu.W72XI Aradu.GAW9B Aradu.BB8C2 Aradu.C6EHZ Aradu.R71CC Aradu.JW82A Aradu.E1M5Z Aradu.BF8QQ Aradu.3HK8U Aradu.1ZH0J Aradu.512HD Aradu.M9SGQ Aradu.JEX5P Aradu.32A9T Aradu.X0HMF Aradu.5324N Aradu.GE1CA Aradu.D699P Aradu.I8R5I Aradu.MH5X6 Aradu.ERR96 Aradu.AE1R4 Aradu.A8TJB Aradu.QU7YZ
Aradu.J4R4W Aradu.K08LS Aradu.FGF99 Aradu.ML3P3 Aradu.XT4D2 Aradu.S6IQK Aradu.751D4 Aradu.2U4SD Aradu.X8TLY Aradu.Y6TV9 Aradu.LF133 Aradu.J2P5E Aradu.C8P1P Aradu.QE1MY Aradu.9332B Aradu.Q4KBE Aradu.KCP9Z Aradu.TQ29S Aradu.XHP2L Aradu.V22C1 Aradu.RFH8Y Aradu.J6IVV Aradu.5739Z Aradu.Y5WI6 Aradu.YY1SC
Aradu.M4ANC Aradu.BBG0S Aradu.KQ7RG Aradu.MP2U2 Aradu.L3NWN Aradu.84Y3F Aradu.P4R4T Aradu.07WQA Aradu.8FE4J Aradu.Z2IH6 Aradu.E1SCH Aradu.UIP7P Aradu.HJQ4Y Aradu.17CVU Aradu.356M1 Aradu.J41E5 Aradu.DYR9H Aradu.1X6Z1 Aradu.YV0F0 Aradu.NA64A Aradu.2Z52F Aradu.576NJ Aradu.CU182 Aradu.SP672 Aradu.42D9A
Aradu.SHC8B Aradu.N6931 Aradu.NU7GQ Aradu.8H45I Aradu.EE5WU Aradu.U97E0 Aradu.FDJ9D Aradu.Q08X0 Aradu.T0NTP Aradu.Z88A2 Aradu.BR998 Aradu.1585L Aradu.QR8GU Aradu.1F1FD Aradu.C202D Aradu.7MM34 Aradu.LPN0N Aradu.98BS6 Aradu.29H6W Aradu.B4D0B Aradu.TL21H Aradu.15BWA Aradu.3UT93 Aradu.M59E5 Aradu.G7QJB
Aradu.E2U0A Aradu.F9LPP Aradu.504H4 Aradu.Q451G Aradu.CIS5W Aradu.BV4I8 Aradu.SM8C1 Aradu.BZH82 Aradu.M89BE Aradu.9U7N8 Aradu.AH7GQ Aradu.2U32P Aradu.991EP Aradu.ZV9H6 Aradu.MF0NZ Aradu.UJ3EB Aradu.AT2AF Aradu.R7YA3 Aradu.T4VTL Aradu.8V9QR Aradu.MR205 Aradu.SI6KD Aradu.BZL5X Aradu.1IX3W
